RNA polymerase - Candidatus Vallotiella adelgis
KEGG pathway vcv03020
Organism: Candidatus Vallotiella adelgis (Prokaryotes > Bacteria > Betaproteobacteria > Vallotiella)
Genes are placed on KEGG's reference pathway by orthology. The organism may not use every step.
Class: Genetic Information Processing > Transcription

Genes:
- rpoB (GJV44_00057): DNA-directed RNA polymerase subunit beta [K03043; EC 2.7.7.6]
- rpoC (GJV44_00058): DNA-directed RNA polymerase subunit beta' [K03046; EC 2.7.7.6]
- rpoA (GJV44_00090): DNA-directed RNA polymerase subunit alpha [K03040; EC 2.7.7.6]
